Organism: Aliarcobacter vitoriensis. Proteins placed by automatic annotation (unreviewed entries).

Sub-pathway: IMP from 5-formamido-1-(5-phospho-D-ribosyl)imidazole-4-carboxamide
Step 1 of 1: IMP cyclohydrolase (EC 3.5.4.10); phosphoribosylaminoimidazolecarboxamide formyltransferase (EC 2.1.2.3). Genes: purH (CRU91_11080, A0A366MPE1)
  IMP + H2O = 5-formamido-1-(5-phospho-D-ribosyl)imidazole-4-carboxamide [RHEA:18445]
  (6R)-10-formyltetrahydrofolate + 5-amino-1-(5-phospho-beta-D-ribosyl)imidazole-4-carboxamide = 5-formamido-1-(5-phospho-D-ribosyl)imidazole-4-carboxamide + (6S)-5,6,7,8-tetrahydrofolate [RHEA:22192]

Sub-pathway: N(1)-(5-phospho-D-ribosyl)glycinamide from 5-phospho-alpha-D-ribose 1-diphosphate
Step 1 of 2: amidophosphoribosyltransferase (EC 2.4.2.14). Genes: purF (CRU91_06715, A0A366MRE8)
  5-phospho-beta-D-ribosylamine + L-glutamate + diphosphate = 5-phospho-alpha-D-ribose 1-diphosphate + L-glutamine + H2O [RHEA:14905]
Step 2 of 2: phosphoribosylamine--glycine ligase (EC 6.3.4.13). Genes: purD (CRU91_01240, A0A366MWZ1)
  5-phospho-beta-D-ribosylamine + glycine + ATP = N(1)-(5-phospho-beta-D-ribosyl)glycinamide + ADP + phosphate + H(+) [RHEA:17453]

Sub-pathway: N(2)-formyl-N(1)-(5-phospho-D-ribosyl)glycinamide from N(1)-(5-phospho-D-ribosyl)glycinamide (10-formyl THF route)
Step 1 of 1: phosphoribosylglycinamide formyltransferase 1 (EC 2.1.2.2). Genes: purN (CRU91_08080, A0A366MTC7)
  N(1)-(5-phospho-beta-D-ribosyl)glycinamide + (6R)-10-formyltetrahydrofolate = N(2)-formyl-N(1)-(5-phospho-beta-D-ribosyl)glycinamide + (6S)-5,6,7,8-tetrahydrofolate + H(+) [RHEA:15053]

Sub-pathway: 5-amino-1-(5-phospho-D-ribosyl)imidazole from N(2)-formyl-N(1)-(5-phospho-D-ribosyl)glycinamide
Step 1 of 2: phosphoribosylformylglycinamidine synthase (EC 6.3.5.3). Genes: purS (CRU91_10585, A0A366MPI6), purL (CRU91_11075, A0A366MR73)
  N(2)-formyl-N(1)-(5-phospho-beta-D-ribosyl)glycinamide + L-glutamine + ATP + H2O = 2-formamido-N(1)-(5-O-phospho-beta-D-ribosyl)acetamidine + L-glutamate + ADP + phosphate + H(+) [RHEA:17129]
Step 1 of 2: phosphoribosylformylglycinamidine synthase (EC 6.3.5.3); glutaminase (EC 3.5.1.2). Genes: purQ (CRU91_10580, A0A366MRF5)
  N(2)-formyl-N(1)-(5-phospho-beta-D-ribosyl)glycinamide + L-glutamine + ATP + H2O = 2-formamido-N(1)-(5-O-phospho-beta-D-ribosyl)acetamidine + L-glutamate + ADP + phosphate + H(+) [RHEA:17129]
  L-glutamine + H2O = L-glutamate + NH4(+) [RHEA:15889]
Step 2 of 2: phosphoribosylformylglycinamidine cyclo-ligase (EC 6.3.3.1). Genes: purM (CRU91_08750, A0A366MSV8)
  2-formamido-N(1)-(5-O-phospho-beta-D-ribosyl)acetamidine + ATP = 5-amino-1-(5-phospho-beta-D-ribosyl)imidazole + ADP + phosphate + H(+) [RHEA:23032]

Sub-pathway: 5-amino-1-(5-phospho-D-ribosyl)imidazole-4-carboxylate from 5-amino-1-(5-phospho-D-ribosyl)imidazole (N5-CAIR route)
Step 2 of 2: 5-(carboxyamino)imidazole ribonucleotide mutase (EC 5.4.99.18). Genes: purE (CRU91_01995, A0A366MTZ0)
  5-carboxyamino-1-(5-phospho-D-ribosyl)imidazole + H(+) = 5-amino-1-(5-phospho-D-ribosyl)imidazole-4-carboxylate [RHEA:13193]

Sub-pathway: 5-amino-1-(5-phospho-D-ribosyl)imidazole-4-carboxamide from 5-amino-1-(5-phospho-D-ribosyl)imidazole-4-carboxylate
Step 1 of 2: phosphoribosylaminoimidazolesuccinocarboxamide synthase (EC 6.3.2.6). Genes: CRU91_10590 (A0A366MS75)
  5-amino-1-(5-phospho-D-ribosyl)imidazole-4-carboxylate + L-aspartate + ATP = (2S)-2-[5-amino-1-(5-phospho-beta-D-ribosyl)imidazole-4-carboxamido]succinate + ADP + phosphate + 2 H(+) [RHEA:22628]
Step 2 of 2: adenylosuccinate lyase (EC 4.3.2.2). Genes: CRU91_07165 (A0A366MTE2)
  N(6)-(1,2-dicarboxyethyl)-AMP = fumarate + AMP [RHEA:16853]
  (2S)-2-[5-amino-1-(5-phospho-beta-D-ribosyl)imidazole-4-carboxamido]succinate = 5-amino-1-(5-phospho-beta-D-ribosyl)imidazole-4-carboxamide + fumarate [RHEA:23920]

Sub-pathway: formate from 10-formyl-5,6,7,8-tetrahydrofolate
Step 1 of 1: formyltetrahydrofolate deformylase (EC 3.5.1.10). Genes: purU (CRU91_01705, A0A366MUS2)
  (6R)-10-formyltetrahydrofolate + H2O = (6S)-5,6,7,8-tetrahydrofolate + formate + H(+) [RHEA:19833]

Pathway: IMP biosynthesis via de novo pathway (purine metabolism) in Aliarcobacter vitoriensis.
